Organism: Candidatus Arthromitus SFB-mouse-Japan, genome GCF_000270205.1 (Clostridia); 8 of 23 orthologous groups of one pathway present.

- AroGA, 3-deoxy-D-arabino-heptulosonate 7-phosphate (DAHP) synthase (COG2876; EC 2.5.1.54): SFBM_RS06200 (WP_005805480.1, 331 aa)
- AroB, 3-dehydroquinate synthetase (COG0337; EC 4.2.3.4): SFBM_RS06185 (WP_005805486.1, 356 aa)
- AroQ, 3-dehydroquinate dehydratase (COG0757; EC 4.2.1.10): SFBM_RS01075 (WP_005807360.1, 143 aa)
- AroE, Shikimate 5-dehydrogenase (COG0169; EC 1.1.1.25): SFBM_RS01070 (WP_005807361.1, 278 aa)
- AroK, Shikimate kinase (COG0703; EC 2.7.1.71): SFBM_RS01080 (WP_005807357.1, 259 aa)
- AroA, 5-enolpyruvylshikimate-3-phosphate synthase (COG0128; EC 2.5.1.19): SFBM_RS06195 (WP_005805482.1, 424 aa)
- AroC, Chorismate synthase (COG0082; EC 4.2.3.5): SFBM_RS06190 (WP_005805484.1, 377 aa)
- PheA, Chorismate mutase (COG1605; EC 5.4.99.5): SFBM_RS01080 (WP_005807357.1, 259 aa)
Not found in this genome: AroG1 (COG0722), AroG2 (COG3200), AroD (COG0710), AroK2 (COG1685), AroH (COG4401), PheA2 (COG0077), TyrA (COG0287), TrpE (COG0147), PabA (COG0512), TrpD (COG0547), TrpF (COG0135), TrpC (COG0134), TrpA (COG0159), TrpB (COG0133), TrpB2 (COG1350)

Pathway or system: Aromatic amino acid biosynthesis.
